Organism: Phragmitibacter flavus. Proteins placed by automatic annotation (unreviewed entries).

Sub-pathway: hydrogen sulfide from sulfite (NADPH route)
Step 1 of 1: assimilatory sulfite reductase (NADPH) (EC 1.8.1.2). Genes: cysI (FEM03_08755, A0A5R8KFB7)
  hydrogen sulfide + 3 NADP(+) + 3 H2O = sulfite + 3 NADPH + 4 H(+) [RHEA:13801]

Pathway: hydrogen sulfide biosynthesis (sulfur metabolism) in Phragmitibacter flavus.
